Menaquinone biosynthesis in Mycetocola manganoxydans

Class: Quinol/quinone metabolism. Proteins placed by automatic annotation (unreviewed entries).

Sub-pathway: menaquinol from 1,4-dihydroxy-2-naphthoate
Step 1 of 2: 1,4-dihydroxy-2-naphthoate polyprenyltransferase (EC 2.5.1.74). Genes: menA (D9V29_12810, A0A3L6ZLK5)
  an all-trans-polyprenyl diphosphate + 1,4-dihydroxy-2-naphthoate + H(+) = a 2-demethylmenaquinol + CO2 + diphosphate [RHEA:26478]
Step 2 of 2: demethylmenaquinone methyltransferase (EC 2.1.1.163). Genes: menG (D9V29_12780, A0A3L6ZLQ6)
  a 2-demethylmenaquinol + S-adenosyl-L-methionine = a menaquinol + S-adenosyl-L-homocysteine + H(+) [RHEA:42640]

Not placed at a step:
Member: o-succinylbenzoate synthase (EC 4.2.1.113). Genes: menC (D9V29_12830, A0A3L6ZLV1)
  (1R,6R)-6-hydroxy-2-succinyl-cyclohexa-2,4-diene-1-carboxylate = 2-succinylbenzoate + H2O [RHEA:10196]
Member: 2-succinyl-5-enolpyruvyl-6-hydroxy-3-cyclohexene-1-carboxylic-acid synthase (EC 2.2.1.9). Genes: menD (D9V29_12795, A0A3L6ZP92)
  isochorismate + 2-oxoglutarate + H(+) = 5-enolpyruvoyl-6-hydroxy-2-succinyl-cyclohex-3-ene-1-carboxylate + CO2 [RHEA:25593]
Member: 1,4-dihydroxy-2-naphthoyl-CoA synthase (EC 4.1.3.36). Genes: menB (D9V29_12825, A0A3L6ZLH5)
  2-succinylbenzoyl-CoA + H(+) = 1,4-dihydroxy-2-naphthoyl-CoA + H2O [RHEA:26562]
Other members. Genes: menC (D9V29_02005, A0A3L7A0H2)
